A KEGG organism pathway
Organism: Aphelocoma coerulescens (scrub jay) (Eukaryotes > Animals > Birds > Passeriformes)
Projected from a reference pathway through KEGG orthologs, so not all of it need apply to this organism.
Only part of this genome's gene assignments is listed here.

Reaction sequence 1 (genes listed for only part of it)
1. UDP-glucose <=> UDP-glucuronate. UDP-glucose + H2O + 2 NAD+ <=> UDP-glucuronate + 2 NADH + 2 H+ (R00286, EC 1.1.1.22). Catalysed by UDPglucose 6-dehydrogenase: UGDH (138109893).
2. UDP-glucuronate <=> beta-D-Glucuronoside. UDP-glucuronate + ROH <=> UDP + beta-D-Glucuronoside (R01383, EC 2.4.1.17). Catalysed by glucuronosyltransferase: 138113452, 138113456.
3. beta-D-Glucuronoside => D-Glucuronate. H2O + beta-D-Glucuronoside <=> D-Glucuronate + Alcohol (R01478, EC 3.2.1.31). Catalysed by beta-glucuronidase: GUSB (138120687); klotho: KL (138109128).
4. D-Glucuronate <=> L-Gulonate. L-Gulonate + NADP+ <=> D-Glucuronate + NADPH + H+ (R01481, EC 1.1.1.2). Catalysed by alcohol dehydrogenase (NADP+): AKR1A1 (138114130).
5. L-Gulonate <=> 3-Dehydro-L-gulonate. L-Gulonate + NAD+ <=> 3-Dehydro-L-gulonate + NADH + H+ (R02640, EC 1.1.1.45). Catalysed by L-gulonate 3-dehydrogenase: CRYL1 (138109773).
6. 3-Dehydro-L-gulonate <=> L-Xylulose. Reaction R01905.
7. L-Xylulose <=> Xylitol. Xylitol + NADP+ <=> L-Xylulose + NADPH + H+ (R01904, EC 1.1.1.10). Catalysed by L-xylulose reductase: DCXR (138120010).
8. Xylitol <=> D-Xylulose. Xylitol + NAD+ <=> D-Xylulose + NADH + H+ (R01896, EC 1.1.1.14). Catalysed by L-iditol 2-dehydrogenase: SORD (138116678).
9. D-Xylulose <=> D-Xylulose 5-phosphate. ATP + D-Xylulose <=> ADP + D-Xylulose 5-phosphate (R01639, EC 2.7.1.17). Catalysed by xylulokinase: XYLB (138106192).

Further reactions
D-Glucose 1-phosphate => UDP-glucose. UTP + D-Glucose 1-phosphate <=> Diphosphate + UDP-glucose (R00289, EC 2.7.7.9). Catalysed by UTP--glucose-1-phosphate uridylyltransferase: UGP2 (138107639).
D-Xylose => D-Xylonolactone. D-Xylose + NADP+ <=> D-Xylonolactone + NADPH + H+ (R01430, EC 1.1.1.179). Catalysed by dihydrodiol dehydrogenase / D-xylose 1-dehydrogenase (NADP): DHDH (138101494).
D-Ribulose 5-phosphate <=> D-Xylulose 5-phosphate (R01529, EC 5.1.3.1). Catalysed by ribulose-phosphate 3-epimerase: RPE (138113504).
D-Ribulose <=> D-Ribulose 5-phosphate. ATP + D-Ribulose <=> ADP + D-Ribulose 5-phosphate (R01526, EC 2.7.1.47). Catalysed by D-ribulokinase: FGGY (138114284).

The pathway described above: Pentose and glucuronate interconversions - Aphelocoma coerulescens (scrub jay)
KEGG pathway acoe00040
Class: Metabolism > Carbohydrate metabolism

Modules complete in this genome
Ascorbate biosynthesis, animals, glucose-1P => ascorbate (M00129)
Glucuronate pathway (uronate pathway) (M00014)
